CTP biosynthesis via de novo pathway in Caballeronia glebae

Class: Pyrimidine metabolism. Proteins placed by automatic annotation (unreviewed entries).

Sub-pathway: UDP from UMP (UMPK route)
Step 1 of 1: UMP kinase (EC 2.7.4.22). Genes: pyrH (AWB82_04620, A0A158BWP9)
  UMP + ATP = UDP + ADP [RHEA:24400]

Sub-pathway: CTP from UDP
Step 2 of 2: CTP synthase (glutamine hydrolyzing) (EC 6.3.4.2). Genes: pyrG (AWB82_06483, A0A158DAC3)
  UTP + L-glutamine + ATP + H2O = CTP + L-glutamate + ADP + phosphate + 2 H(+) [RHEA:26426]
  UTP + NH4(+) + ATP = CTP + ADP + phosphate + 2 H(+) [RHEA:16597]
  L-glutamine + H2O = L-glutamate + NH4(+) [RHEA:15889]
